# Cell wall organisation > sporopollenin > exine wall formation > primexine deposition factor (NPU)

Organism: Tarenaya hassleriana
Source: MapMan bin assignment (PLAZA 5.0)

Genes assigned to this bin (1):
- THA.LOC104823356

Identifier: 21.8.3.3
Parent bin: Cell wall organisation > sporopollenin > exine wall formation
